UDP-alpha-D-xylose biosynthesis in Hippocampus comes

Class: Nucleotide-sugar biosynthesis. Proteins placed by automatic annotation (unreviewed entries).

Sub-pathway: UDP-alpha-D-xylose from UDP-alpha-D-glucuronate
Step 1 of 1: UDP-glucuronate decarboxylase (EC 4.1.1.35). Genes: ENSHCOG00000003990.1 (A0A3Q2XGE0)
  UDP-alpha-D-glucuronate + H(+) = UDP-alpha-D-xylose + CO2 [RHEA:23916]
